Epstein-Barr virus infection - Vulpes lagopus (Arctic fox)
KEGG pathway vlg05169
Organism: Vulpes lagopus (Arctic fox) (Eukaryotes > Animals > Mammals > Carnivora)
Genes are placed on KEGG's reference pathway by orthology. The organism may not use every step.
Class: Human Diseases > Infectious disease: viral

Interactions and regulation (reference wiring, genes placed by orthology):
* Key: -> activation, -| inhibition, => induced expression, =| repressed expression, --- binding, -+- dissociation, ..> indirect effect, -/- lost interaction, ... state change.
* TLR2 -> MYD88
* MYD88 -> IRAK4/IRAK1
* IRAK4/IRAK1 -> TAB1/TAB2
* NFKB1/RELA -+- NFKBIB/NFKBIA/NFKBIE
* NFKB1/RELA => TNF; IL6
* 121475736 [TNFRSF6] -> FADD
* FADD -> CASP8
* CASP8 -> CASP3; BID/121480314 [BID]
* BID/121480314 [BID] -> BAX/BAK1
* BAX/BAK1 -> 121474881 [CYC] group (121474881 [CYC], 121480404 [CYC], 121482342 [CYC], 121488803 [CYC]) (indirect effect)
* 121474881 [CYC] group -> APAF1
* APAF1 -> CASP9
* CASP9 -> CASP3
* EIF2AK2 -> FADD
* RIGI -> MAVS
* MAVS -> the complex of TRAF6 + MAP3K7 + TAB1/TAB2; TRAF3
* the complex of TRAF6 + MAP3K7 + TAB1/TAB2 -> CHUK/IKBKB/IKBKG (phosphorylation)
* CHUK/IKBKB/IKBKG phosphorylates NFKBIB/NFKBIA/NFKBIE
* TRAF3 -> the complex of TBK1 + IKBKE
* the complex of TBK1 + IKBKE -> IRF7; IRF3 (phosphorylation)
* IRF3 => 121494194 [IFNA] group (121494194 [IFNA], 121494460 [IFNA], 121495211 [IFNA], 121495363 [IFNA], 121495364 [IFNA], 121495366 [IFNA], 121496252 [IFNA], 121496295 [IFNA]); IFNB1
* IRF7 => 121494194 [IFNA] group; IFNB1
* IFNB1 group (IFNB1, 121494194 [IFNA], 121494460 [IFNA], 121495211 [IFNA], 121495363 [IFNA], 121495364 [IFNA], 121495366 [IFNA], 121496252 [IFNA], 121496295 [IFNA]) -> IFNAR1/IFNAR2
* IFNAR1/IFNAR2 -> JAK1; TYK2
* JAK1 -> the complex of STAT1 + STAT2 + IRF9
* the complex of STAT1 + STAT2 + IRF9 => EIF2AK2; OAS3/OAS1; IRF7; CXCL10; ISG15
* TYK2 -> the complex of STAT1 + STAT2 + IRF9
* the complex of TAP1/TAP2 + TAPBP --- the complex of PDIA3 + CALR
* the complex of PDIA3 + CALR --- 121471640 [MHC1] group (121471640 [MHC1], 121489374 [MHC1], 121489381 [MHC1], 121501728 [MHC1])
* 121471640 [MHC1] group --- B2M
* the complex of SIN3A + SAP30L/SAP30 + CIRSR + NCOR2 + HDAC2/HDAC1/121474770 [HDAC1_2] -| RBPJL/RBPJ
* RBPJL/RBPJ => CR2; HES1; FCER2; RUNX3; MYC
* USP7 -> TP53
* TP53 => CDKN1A; GADD45G/GADD45A/GADD45B; BAX; BAK1; DDB2; POLK
* TRAF3/TRAF5 -> PIK3CA group (PIK3CA, PIK3CB, PIK3CD, PIK3R2, PIK3R1, 121481416 [PIK3R1_2_3]); MAP3K14 (indirect effect)
* MAP3K14 -> CHUK (phosphorylation)
* CHUK -> NFKB2 (phosphorylation)
* NFKB2 => FCER2; ENTPD8/ENTPD3/ENTPD1; CD40; CD44; ITGAL; CD58; ICAM1; VIM; TNFAIP3; BCL2
* PIK3CA group -> Phosphatidylinositol-3,4,5-trisphosphate
* Phosphatidylinositol-3,4,5-trisphosphate -> AKT2 group (AKT2, AKT3, AKT1, 121482375 [AKT])
* NFKB1/RELA => FCER2; ENTPD8/ENTPD3/ENTPD1; CD40; CD44; ITGAL; CD58; ICAM1; VIM; TNFAIP3; BCL2
* MDM2 -| TP53 (ubiquitination)
* TRADD -> MAP3K14 (indirect effect)
* TRADD -> the complex of TRAF6 + TAB1/TAB2 + MAP3K7; the complex of TRAF2 + RIPK1
* the complex of TRAF2 + RIPK1 -> MAP2K3/MAP2K6
* MAP2K3/MAP2K6 -> MAPK14 group (MAPK14, MAPK13, MAPK11, MAPK12) (phosphorylation)
* MAPK14 group -> JUN (phosphorylation)
* JUN => FCER2; ENTPD8/ENTPD3/ENTPD1; CD40; CD44; ITGAL; CD58; ICAM1; VIM; TNFAIP3; BCL2
* MAP3K7 -> CHUK/IKBKB/IKBKG; MAP2K4/MAP2K7 (phosphorylation)
* MAP2K4/MAP2K7 -> MAPK8/MAPK10/MAPK9 (phosphorylation)
* MAPK8/MAPK10/MAPK9 -> JUN (phosphorylation)
* NEDD4 -| LYN; SYK (ubiquitination)
* SYK -> PIK3CA group
* PIK3CA group -> RAC1/121479474 [RAC1]
* LYN -> PIK3CA group
* JAK3 -> the complex of STAT1 + STAT3
* SKP2 -| CDKN1B (ubiquitination)
* CDKN1B -| the complex of CDK4/CDK6 + CCND1/CCND2/CCND3; the complex of CDK2 + CCNA2 group (CCNA2, CCNA1, CCNE1, CCNE2)
* the complex of CDK2 + CCNA2 group phosphorylates RB1
* RB1 -+- E2F1/E2F2/E2F3
* the complex of CDK4/CDK6 + CCND1/CCND2/CCND3 phosphorylates RB1
* CDKN1A -| the complex of CDK4/CDK6 + CCND1/CCND2/CCND3; the complex of CDK2 + CCNA2 group
* SKP2 -> RB1 (ubiquitination)
* LYN -> the complex of BTK + BLNK
* LYN -> LYN (indirect effect)
* the complex of BTK + BLNK -> PLCG2
* PLCG2 -> D-myo-Inositol 1,4,5-trisphosphate
* SYK -> the complex of BTK + BLNK
* SYK -> SYK (indirect effect)

Genes:
* PIK3CA (121477352): phosphatidylinositol 4,5-bisphosphate 3-kinase catalytic subunit alpha isoform [K00922; EC 2.7.1.153]
* PIK3CB (121478805): phosphatidylinositol 4,5-bisphosphate 3-kinase catalytic subunit beta isoform [K00922; EC 2.7.1.153]
* PIK3CD (121499678): phosphatidylinositol 4,5-bisphosphate 3-kinase catalytic subunit delta isoform isoform X1 [K00922; EC 2.7.1.153]
* ENTPD8 (121472821): ectonucleoside triphosphate diphosphohydrolase 8 isoform X1 [K01510; EC 3.6.1.5]
* ENTPD3 (121479037): ectonucleoside triphosphate diphosphohydrolase 3 [K01510; EC 3.6.1.5]
* ENTPD1 (121484601): ectonucleoside triphosphate diphosphohydrolase 1 isoform X1 [K01510; EC 3.6.1.5]
* APAF1 (121481178): apoptotic protease-activating factor 1 isoform X1 [K02084]
* CDK4 (121490703): cyclin-dependent kinase 4 [K02089; EC 2.7.11.22]
* CDK6 (121474633): cyclin-dependent kinase 6 [K02091; EC 2.7.11.22]
* BAX (121484229): apoptosis regulator BAX isoform X1 [K02159]
* BCL2 (121481811): apoptosis regulator Bcl-2 isoform X1 [K02161]
* CASP3 (121489913): caspase-3 isoform X1 [K02187; EC 3.4.22.56]
* CDK2 (121491263): cyclin-dependent kinase 2 isoform X1 [K02206; EC 2.7.11.22]
* FADD (121471748): FAS-associated death domain protein [K02373]
* NFKB1 (121492781): nuclear factor NF-kappa-B p105 subunit isoform X1 [K02580]
* NFKBIB (121484250): NF-kappa-B inhibitor beta [K02581]
* 121481416: phosphoinositide-3-kinase regulatory subunit alpha/beta/delta [K02649]
* PIK3R2 (121494738): phosphatidylinositol 3-kinase regulatory subunit beta [K02649]
* PIK3R1 (121496480): phosphatidylinositol 3-kinase regulatory subunit alpha isoform X1 [K02649]
* RIPK1 (121500447): receptor-interacting serine/threonine-protein kinase 1 [K02861; EC 2.7.11.1]
* PSMD2 (121477457): 26S proteasome non-ATPase regulatory subunit 2 [K03028]
* PSMD4 (121490830): 26S proteasome non-ATPase regulatory subunit 4 [K03029]
* PSMD14 (121471852): 26S proteasome non-ATPase regulatory subunit 14 [K03030]
* 121482678: LOW QUALITY PROTEIN: 26S proteasome non-ATPase regulatory subunit 8-like [K03031]
* PSMD8 (121485757): 26S proteasome non-ATPase regulatory subunit 8 [K03031]
* PSMD1 (121497292): 26S proteasome non-ATPase regulatory subunit 1 [K03032]
* PSMD3 (121473831): 26S proteasome non-ATPase regulatory subunit 3 [K03033]
* PSMD12 (121473773): 26S proteasome non-ATPase regulatory subunit 12 [K03035]
* PSMD11 (121473527): 26S proteasome non-ATPase regulatory subunit 11 [K03036]
* PSMD6 (121496152): 26S proteasome non-ATPase regulatory subunit 6 [K03037]
* PSMD7 (121500700): 26S proteasome non-ATPase regulatory subunit 7 [K03038]
* PSMD13 (121501455): 26S proteasome non-ATPase regulatory subunit 13 [K03039]
* PSMC2 (121501798): 26S proteasome regulatory subunit 7 [K03061]
* 121488865: 26S proteasome regulatory subunit 4-like [K03062]
* PSMC1 (121493181): 26S proteasome regulatory subunit 4 [K03062]
* 121496205: uncharacterized protein LOC121496205 isoform X1 [K03062]
* 121497986: LOW QUALITY PROTEIN: 26S proteasome regulatory subunit 4-like [K03062]
* PSMC4 (121484698): 26S proteasome regulatory subunit 6B [K03063]
* 121478103: LOW QUALITY PROTEIN: 26S proteasome regulatory subunit 10B-like [K03064]
* PSMC6 (121493675): 26S proteasome regulatory subunit 10B isoform X1 [K03064]
* PSMC3 (121471808): 26S proteasome regulatory subunit 6A [K03065]
* PSMC5 (121474166): 26S proteasome regulatory subunit 8 [K03066]
* TNF (121500453): tumor necrosis factor [K03156]
* CD40 (121478148): tumor necrosis factor receptor superfamily member 5 isoform X1 [K03160]
* TRADD (121499974): tumor necrosis factor receptor type 1-associated DEATH domain protein isoform X1 [K03171]
* TRAF2 (121473786): TNF receptor-associated factor 2 isoform X1 [K03173; EC 2.3.2.27]
* TRAF3 (121493392): TNF receptor-associated factor 3 isoform X1 [K03174]
* TRAF6 (121471306): TNF receptor-associated factor 6 [K03175; EC 2.3.2.27]
* POLK (121489193): DNA polymerase kappa isoform X1 [K03511; EC 2.7.7.7]
* SKP2 (121488336): F-box and leucine-rich repeat protein 1 (S-phase kinase-associated protein 2) [K03875]
* CR2 (121492856): complement receptor type 2 [K04012]
* MYC (121499098): myc proto-oncogene protein isoform X1 [K04377]
* 121475736: tumor necrosis factor receptor superfamily member 6-like [K04390]
* 121479474: ras-related C3 botulinum toxin substrate 1-like [K04392]
* RAC1 (121486443): ras-related C3 botulinum toxin substrate 1 isoform X1 [K04392]
* CASP8 (121480703): caspase-8 [K04398; EC 3.4.22.61]
* CASP9 (121498045): caspase-9 isoform X1 [K04399; EC 3.4.22.62]
* GADD45G (121479706): growth arrest and DNA damage-inducible protein GADD45 gamma [K04402]
* GADD45A (121486283): growth arrest and DNA damage-inducible protein GADD45 alpha [K04402]
* GADD45B (121495322): growth arrest and DNA damage-inducible protein GADD45 beta [K04402]
* TAB1 (121490803): TAK1-binding protein 1 [K04403]
* TAB2 (121482257): TAK1-binding protein 2 [K04404]
* MAP3K7 (121496257): mitogen-activated protein kinase kinase kinase 7 isoform X1 [K04427; EC 2.7.11.25]
* MAP2K4 (121499547): dual specificity mitogen-activated protein kinase kinase 4 [K04430; EC 2.7.12.2]
* MAP2K7 (121495379): dual specificity mitogen-activated protein kinase kinase 7 isoform X1 [K04431; EC 2.7.12.2]
* MAP2K3 (121499935): dual specificity mitogen-activated protein kinase kinase 3 [K04432; EC 2.7.12.2]
* MAP2K6 (121473314): dual specificity mitogen-activated protein kinase kinase 6 isoform X1 [K04433; EC 2.7.12.2]
* MAPK8 (121482830): mitogen-activated protein kinase 8 isoform X1 [K04440; EC 2.7.11.24]
* MAPK10 (121493739): mitogen-activated protein kinase 10 isoform X1 [K04440; EC 2.7.11.24]
* MAPK9 (121494640): mitogen-activated protein kinase 9 isoform X1 [K04440; EC 2.7.11.24]
* MAPK14 (121482054): mitogen-activated protein kinase 14 isoform X1 [K04441; EC 2.7.11.24]
* MAPK13 (121485950): mitogen-activated protein kinase 13 isoform X1 [K04441; EC 2.7.11.24]
* MAPK11 (121491672): mitogen-activated protein kinase 11 isoform X1 [K04441; EC 2.7.11.24]
* MAPK12 (121491673): mitogen-activated protein kinase 12 isoform X1 [K04441; EC 2.7.11.24]
* JUN (121500205): transcription factor AP-1 [K04448]
* TP53 (121499929): cellular tumor antigen p53 [K04451]
* AKT2 (121482033): RAC-beta serine/threonine-protein kinase [K04456; EC 2.7.11.1]
* 121482375: LOW QUALITY PROTEIN: RAC-gamma serine/threonine-protein kinase-like [K04456; EC 2.7.11.1]
* AKT3 (121488903): RAC-gamma serine/threonine-protein kinase isoform X1 [K04456; EC 2.7.11.1]
* AKT1 (121493415): RAC-alpha serine/threonine-protein kinase [K04456; EC 2.7.11.1]
* MAP3K14 (121473037): mitogen-activated protein kinase kinase kinase 14 [K04466; EC 2.7.11.25]
* CHUK (121484113): inhibitor of nuclear factor kappa-B kinase subunit alpha isoform X1 [K04467; EC 2.7.11.10]
* NFKB2 (121484137): nuclear factor NF-kappa-B p100 subunit isoform X1 [K04469]
* CCND1 (121501724): G1/S-specific cyclin-D1 [K04503]
* STAT3 (121473042): signal transducer and activator of transcription 3 isoform X1 [K04692]
* IRF9 (121493250): LOW QUALITY PROTEIN: interferon regulatory factor 9 [K04693]
* 121480314: BH3-interacting domain death agonist-like [K04726]
* BID (121480402): BH3-interacting domain death agonist isoform X1 [K04726]
* MYD88 (121478665): myeloid differentiation primary response protein MyD88 [K04729]
* IRAK1 (121483388): interleukin-1 receptor-associated kinase 1 isoform X1 [K04730; EC 2.7.11.1]
* IRAK4 (121479634): interleukin-1 receptor-associated kinase 4 isoform X1 [K04733; EC 2.7.11.1]
* NFKBIA (121493914): NF-kappa-B inhibitor alpha [K04734]
* RELA (121471268): transcription factor p65 isoform X1 [K04735]
* IFNAR1 (121479467): interferon alpha/beta receptor 1 [K05130]
* IFNAR2 (121479519): interferon alpha/beta receptor 2 isoform X1 [K05131]
* IL6 (121474963): interleukin-6 [K05405]
* TBK1 (121491543): serine/threonine-protein kinase TBK1 isoform X1 [K05410; EC 2.7.11.10]
* IRF3 (121483963): interferon regulatory factor 3 [K05411]
* 121494194: interferon alpha-1/2 [K05414]
* 121494460: interferon alpha-2-like [K05414]
* 121495211: interferon alpha-1/2-like [K05414]
* 121495363: interferon alpha-1/2-like [K05414]
* 121495364: interferon alpha-1/2-like [K05414]
* 121495366: interferon alpha-1/2-like [K05414]
* 121496252: interferon alpha-1/2-like [K05414]
* 121496295: interferon alpha-1/2-like [K05414]
* IFNB1 (121494639): interferon beta [K05415]
* TAP1 (121497333): antigen peptide transporter 1 [K05653; EC 7.4.2.14]
* TAP2 (121494754): antigen peptide transporter 2 [K05654; EC 7.4.2.14]
* ITGAL (121487568): integrin alpha-L [K05718]
* LYN (121498834): tyrosine-protein kinase Lyn isoform X1 [K05854; EC 2.7.10.2]
* SYK (121485752): tyrosine-protein kinase SYK isoform X1 [K05855; EC 2.7.10.2]
* PLCG2 (121500177): 1-phosphatidylinositol 4,5-bisphosphate phosphodiesterase gamma-2 [K05859; EC 3.1.4.11]
* NFKBIE (121493724): NF-kappa-B inhibitor epsilon [K05872]
* RBPJL (121477726): recombining binding protein suppressor of hairless-like protein [K06053]
* RBPJ (121489096): recombining binding protein suppressor of hairless isoform X1 [K06053]
* HES1 (121479130): transcription factor HES-1 [K06054]
* SNW1 (121493188): SNW domain-containing protein 1 [K06063]
* NCOR2 (121475798): nuclear receptor corepressor 2 isoform X1 [K06065]
* CIRSR (121471269): CBF1 interacting corepressor [K06066]
* 121474770: LOW QUALITY PROTEIN: histone deacetylase 1-like [K06067; EC 3.5.1.98]
* HDAC2 (121491330): histone deacetylase 2 [K06067; EC 3.5.1.98]
* HDAC1 (121497459): histone deacetylase 1 [K06067; EC 3.5.1.98]
* CD44 (121472197): CD44 antigen isoform X1 [K06256]
* CD3D (121500522): T-cell surface glycoprotein CD3 delta chain [K06450]
* CD3E (121499400): T-cell surface glycoprotein CD3 epsilon chain [K06451]
* CD3G (121500171): T-cell surface glycoprotein CD3 gamma chain [K06452]
* CD247 (121472894): T-cell surface glycoprotein CD3 zeta chain [K06453]
* CD19 (121487510): B-lymphocyte antigen CD19 isoform X1 [K06465]
* FCER2 (121495722): low affinity immunoglobulin epsilon Fc receptor [K06468]
* ICAM1 (121495669): intercellular adhesion molecule 1 [K06490]
* CD58 (121491457): lymphocyte function-associated antigen 3 [K06492]
* RB1 (121476853): retinoblastoma-associated protein [K06618]
* E2F3 (121500795): transcription factor E2F3 [K06620]
* CDKN1B (121480271): cyclin-dependent kinase inhibitor 1B [K06624]
* CDKN1A (121473591): cyclin-dependent kinase inhibitor 1 [K06625]
* CCNE1 (121476479): G1/S-specific cyclin-E1 isoform X1 [K06626]
* CCNE2 (121498848): G1/S-specific cyclin-E2 isoform X1 [K06626]
* CCNA2 (121493363): cyclin-A2 [K06627]
* CCNA1 (121496639): cyclin-A1 isoform X1 [K06627]
* MDM2 (121491185): E3 ubiquitin-protein ligase Mdm2 isoform X1 [K06643; EC 2.3.2.27]
* ADRM1 (121477985): proteasomal ubiquitin receptor ADRM1 [K06691]
* 121471640: class I histocompatibility antigen, Gogo-OKO alpha chain-like [K06751]
* 121489374: DLA class I histocompatibility antigen, A9/A9 alpha chain-like isoform X1 [K06751]
* 121489381: DLA class I histocompatibility antigen, A9/A9 alpha chain-like isoform X1 [K06751]
* 121501728: LOW QUALITY PROTEIN: DLA class I histocompatibility antigen, A9/A9 alpha chain-like [K06751]
* 121471276: SLA class II histocompatibility antigen, DQ haplotype D alpha chain-like [K06752]
* 121471845: RLA class II histocompatibility antigen, DP alpha-1 chain [K06752]
* 121473937: HLA class II histocompatibility antigen, DR alpha chain [K06752]
* 121474464: SLA class II histocompatibility antigen, DQ haplotype C beta chain-like [K06752]
* 121486869: LOW QUALITY PROTEIN: HLA class II histocompatibility antigen, DP beta 1 chain [K06752]
* 121494772: HLA class II histocompatibility antigen, DO beta chain-like [K06752]
* 121498409: HLA class II histocompatibility antigen, DM alpha chain isoform X1 [K06752]
* 121498441: HLA class II histocompatibility antigen, DO alpha chain [K06752]
* 121499713: DLA class II histocompatibility antigen, DR-1 beta chain [K06752]
* 121501638: HLA class II histocompatibility antigen, DM beta chain [K06752]
* IKBKB (121489510): inhibitor of nuclear factor kappa-B kinase subunit beta isoform X1 [K07209; EC 2.7.11.10]
* IKBKG (121482779): NF-kappa-B essential modulator isoform X1 [K07210]
* IKBKE (121501599): inhibitor of nuclear factor kappa-B kinase subunit epsilon isoform X1 [K07211; EC 2.7.11.10]
* BTK (121482285): tyrosine-protein kinase BTK [K07370; EC 2.7.10.2]
* BLNK (121482456): B-cell linker protein [K07371]
* VIM (121497566): vimentin [K07606]
* B2M (121485441): beta-2-microglobulin [K08055]
* PDIA3 (121484725): protein disulfide-isomerase A3 [K08056; EC 5.3.4.1]
* CALR (121495514): calreticulin [K08057]
* TAPBP (121498294): TAP binding protein (tapasin) [K08058]
* 121474881: cytochrome c [K08738]
* 121480404: cytochrome c-like [K08738]
* 121482342: cytochrome c-like [K08738]
* 121488803: cytochrome c-like [K08738]
* RUNX3 (121498221): runt-related transcription factor 3 [K09279]
* E2F2 (121496531): transcription factor E2F2 isoform X1 [K09389]
* IRF7 (121501592): interferon regulatory factor 7 [K09447]
* TRAF5 (121492435): TNF receptor-associated factor 5 [K09849]
* DDB2 (121472218): DNA damage-binding protein 2 isoform X1 [K10140]
* CCND2 (121479990): G1/S-specific cyclin-D2 [K10151]
* CCND3 (121499073): G1/S-specific cyclin-D3 isoform X1 [K10152]
* TLR2 (121480909): toll-like receptor 2 isoform X1 [K10159]
* NEDD4 (121484037): E3 ubiquitin-protein ligase NEDD4 isoform X1 [K10591; EC 2.3.2.26]
* SEM1 (121474893): 26S proteasome complex subunit SEM1 [K10881]
* 121498566: 26S proteasome complex subunit SEM1-like [K10881]
* JAK1 (121499401): tyrosine-protein kinase JAK1 [K11217; EC 2.7.10.2]
* JAK3 (121494166): tyrosine-protein kinase JAK3 [K11218; EC 2.7.10.2]
* TYK2 (121495696): non-receptor tyrosine-protein kinase TYK2 isoform X1 [K11219; EC 2.7.10.2]
* STAT1 (121480638): signal transducer and activator of transcription 1-alpha/beta [K11220]
* STAT2 (121491356): signal transducer and activator of transcription 2 isoform X1 [K11221]
* SIN3A (121484610): paired amphipathic helix protein Sin3a [K11644]
* USP7 (121486920): ubiquitin carboxyl-terminal hydrolase 7 isoform X1 [K11838; EC 3.4.19.12]
* TNFAIP3 (121485796): tumor necrosis factor alpha-induced protein 3 isoform X1 [K11859; EC 3.4.19.12]
* ISG15 (121499982): ubiquitin-like protein ISG15 [K12159]
* RIGI (121495389): antiviral innate immune response receptor RIG-I [K12646; EC 5.6.2.6]
* MAVS (121478053): mitochondrial antiviral-signaling protein [K12648]
* CXCL10 (121492480): C-X-C motif chemokine 10 [K12671]
* BAK1 (121497413): bcl-2 homologous antagonist/killer isoform X1 [K14021]
* OAS3 (121475332): 2'-5'-oligoadenylate synthase 3 [K14216; EC 2.7.7.84]
* OAS1 (121475809): 2'-5'-oligoadenylate synthase 1 [K14216; EC 2.7.7.84]
* EIF2AK2 (121492020): interferon-induced, double-stranded RNA-activated protein kinase [K16195; EC 2.7.11.1]
* BCL2L11 (121491466): bcl-2-like protein 11 isoform X1 [K16341]
* E2F1 (121478071): transcription factor E2F1 [K17454]
* SAP30L (121487370): histone deacetylase complex subunit SAP30L isoform X1 [K19202]
* SAP30 (121497164): histone deacetylase complex subunit SAP30 isoform X1 [K19202]
* TAPBPL (121480340): tapasin-related protein [K28445]
